L-methionine biosynthesis via de novo pathway in Bifidobacterium eulemuris

Class: Amino-acid biosynthesis. Proteins placed by automatic annotation (unreviewed entries).

Sub-pathway: L-homoserine from L-aspartate
Step 1 of 3: aspartate kinase (EC 2.7.2.4). Genes: BE0216_08455 (A0A261FZW1), BE0216_08450 (A0A261G010)
  L-aspartate + ATP = 4-phospho-L-aspartate + ADP [RHEA:23776]
Step 2 of 3: aspartate-semialdehyde dehydrogenase (EC 1.2.1.11). Genes: asd (BE0216_08460, A0A261FZW7)
  L-aspartate 4-semialdehyde + phosphate + NADP(+) = 4-phospho-L-aspartate + NADPH + H(+) [RHEA:24284]
Step 3 of 3: homoserine dehydrogenase (EC 1.1.1.3). Genes: BE0216_08800 (A0A261G0L0)
  L-homoserine + NAD(+) = L-aspartate 4-semialdehyde + NADH + H(+) [RHEA:15757]
  L-homoserine + NADP(+) = L-aspartate 4-semialdehyde + NADPH + H(+) [RHEA:15761]

Sub-pathway: L-methionine from L-homocysteine (MetE route)
Step 1 of 1: 5-methyltetrahydropteroyltriglutamate--homocysteine S-methyltransferase (EC 2.1.1.14). Genes: metE (BE0216_01365, A0A261GDM5)
  5-methyltetrahydropteroyltri-L-glutamate + L-homocysteine = tetrahydropteroyltri-L-glutamate + L-methionine [RHEA:21196]

Sub-pathway: O-acetyl-L-homoserine from L-homoserine
Step 1 of 1: homoserine O-acetyltransferase (EC 2.3.1.31). Genes: metAA (BE0216_05960, A0A7L9SPI7)
  L-homoserine + acetyl-CoA = O-acetyl-L-homoserine + CoA [RHEA:13701]
